Pyruvate metabolism - Natrarchaeobaculum aegyptiacum
KEGG pathway naj00620
Organism: Natrarchaeobaculum aegyptiacum (Prokaryotes > Archaea > Methanobacteriota > Natrarchaeobaculum)
Derived from the reference map by orthology, which does not show that the pathway is active here.
Class: Metabolism > Carbohydrate metabolism

Pyruvate oxidation, pyruvate => acetyl-CoA (module M00307, complete in this genome):
1. Pyruvate + Thiamin diphosphate => 2-(alpha-Hydroxyethyl)thiamine diphosphate. Pyruvate + Thiamin diphosphate <=> 2-(alpha-Hydroxyethyl)thiamine diphosphate + CO2 (R00014, EC 1.2.4.1). Catalysed by pyruvate dehydrogenase E1 component subunit alpha: B1756_14110, B1756_09235, B1756_15605; pyruvate dehydrogenase E1 component subunit beta: B1756_15610, B1756_09240.
2. 2-(alpha-Hydroxyethyl)thiamine diphosphate + Enzyme N6-(lipoyl)lysine <=> [Dihydrolipoyllysine-residue acetyltransferase] S-acetyldihydrolipoyllysine + Thiamin diphosphate (R03270, EC 1.2.4.1). Catalysed by pyruvate dehydrogenase E1 component subunit alpha: B1756_14110, B1756_09235, B1756_15605; pyruvate dehydrogenase E1 component subunit beta: B1756_15610, B1756_09240.
3. [Dihydrolipoyllysine-residue acetyltransferase] S-acetyldihydrolipoyllysine <=> Acetyl-CoA + Enzyme N6-(dihydrolipoyl)lysine. Acetyl-CoA + Enzyme N6-(dihydrolipoyl)lysine <=> CoA + [Dihydrolipoyllysine-residue acetyltransferase] S-acetyldihydrolipoyllysine (R02569, EC 2.3.1.12). Catalysed by pyruvate dehydrogenase E2 component (dihydrolipoyllysine-residue acetyltransferase): B1756_15620, B1756_09245.
* Alternative to steps 1-3: Pyruvate => Acetyl-CoA. Pyruvate + CoA + NAD+ <=> Acetyl-CoA + CO2 + NADH + H+ (R00209, EC 1.2.1.104). Catalysed by pyruvate dehydrogenase E1 component subunit alpha: B1756_14110, B1756_09235, B1756_15605; pyruvate dehydrogenase E1 component subunit beta: B1756_15610, B1756_09240; dihydrolipoyl dehydrogenase: B1756_09250, B1756_15615; pyruvate dehydrogenase E2 component (dihydrolipoyllysine-residue acetyltransferase): B1756_15620, B1756_09245. Alternatively: 2 Reduced ferredoxin + Acetyl-CoA + CO2 + 2 H+ <=> 2 Oxidized ferredoxin + Pyruvate + CoA (R01196, EC 1.2.7.1, 1.2.7.11). Catalysed by pyruvate ferredoxin oxidoreductase alpha subunit: B1756_17480; pyruvate ferredoxin oxidoreductase beta subunit: B1756_17475; 2-oxoglutarate/2-oxoacid ferredoxin oxidoreductase subunit alpha: B1756_01690; 2-oxoglutarate/2-oxoacid ferredoxin oxidoreductase subunit beta: B1756_01685.
4. Enzyme N6-(dihydrolipoyl)lysine <=> Enzyme N6-(lipoyl)lysine. Enzyme N6-(dihydrolipoyl)lysine + NAD+ <=> Enzyme N6-(lipoyl)lysine + NADH + H+ (R07618, EC 1.8.1.4). Catalysed by dihydrolipoyl dehydrogenase: B1756_09250, B1756_15615.

CAM (Crassulacean acid metabolism), dark (module M00168, complete in this genome):
1. Phosphoenolpyruvate + CO2 => Oxaloacetate. Orthophosphate + Oxaloacetate <=> H2O + Phosphoenolpyruvate + CO2 (R00345, EC 4.1.1.31). Catalysed by phosphoenolpyruvate carboxylase: B1756_15970.
2. Oxaloacetate <=> (S)-Malate. (S)-Malate + NAD+ <=> Oxaloacetate + NADH + H+ (R00342, EC 1.1.1.37). Catalysed by malate dehydrogenase: B1756_08360.

Further reactions:
* (S)-Malate <=> Pyruvate + CO2. (S)-Malate + NADP+ <=> Pyruvate + CO2 + NADPH + H+ (R00216, EC 1.1.1.40). Catalysed by malate dehydrogenase (oxaloacetate-decarboxylating)(NADP+): B1756_01160.
* Pyruvate <=> Phosphoenolpyruvate. ATP + Pyruvate + H2O <=> AMP + Phosphoenolpyruvate + Orthophosphate (R00199, EC 2.7.9.2). Catalysed by pyruvate, water dikinase: B1756_02595, B1756_06560, B1756_02600.
* Phosphoenolpyruvate => Pyruvate. ATP + Pyruvate <=> ADP + Phosphoenolpyruvate (R00200, EC 2.7.1.40). Catalysed by pyruvate kinase: B1756_04820.
* Acetyl phosphate => Acetate. Acetyl phosphate + H2O <=> Acetate + Orthophosphate (R00317, EC 3.6.1.7). Catalysed by acylphosphatase: B1756_01285.
* Acetate <=> Acetyl-CoA. ATP + Acetate + CoA <=> ADP + Acetyl-CoA + Orthophosphate (R00229, EC 6.2.1.13). Catalysed by acetate---CoA ligase (ADP-forming) subunit alpha: B1756_12955; acetate---CoA ligase (ADP-forming) subunit beta: B1756_12950; acetate---CoA ligase (ADP-forming): B1756_00250.
* Acetate <=> Acetyl adenylate. ATP + Acetate <=> Diphosphate + Acetyl adenylate (R00316, EC 6.2.1.1). Catalysed by acetyl-CoA synthetase: B1756_02050, B1756_12140, B1756_12150, B1756_00615, B1756_06665, B1756_13930, B1756_14135.
* Acetyl adenylate <=> Acetyl-CoA. Acetyl adenylate + CoA <=> AMP + Acetyl-CoA (R00236, EC 6.2.1.1). Catalysed by acetyl-CoA synthetase: B1756_02050, B1756_12140, B1756_12150, B1756_00615, B1756_06665, B1756_13930, B1756_14135.
* Acetyl-CoA => Acetoacetyl-CoA. 2 Acetyl-CoA <=> CoA + Acetoacetyl-CoA (R00238, EC 2.3.1.9). Catalysed by acetyl-CoA C-acetyltransferase: B1756_02065, B1756_02365, B1756_16105, B1756_12900, B1756_01545, B1756_15495.
* Acetyl-CoA => Malonyl-CoA. ATP + Acetyl-CoA + HCO3- <=> ADP + Orthophosphate + Malonyl-CoA (R00742, EC 6.4.1.2). Catalysed by acetyl-CoA/propionyl-CoA/long-chain acyl-CoA carboxylase, biotin carboxylase, biotin carboxyl carrier protein: B1756_00350.
* Acetyl-CoA => alpha-Isopropylmalate. alpha-Isopropylmalate + CoA <=> Acetyl-CoA + 3-Methyl-2-oxobutanoic acid + H2O (R01213, EC 2.3.3.13). Catalysed by 2-isopropylmalate synthase: B1756_01900.
* (R)-Lactate => Pyruvate. (R)-Lactate + 2 Ferricytochrome c <=> Pyruvate + 2 Ferrocytochrome c + 2 H+ (R00197, EC 1.1.2.4). Catalysed by D-lactate dehydrogenase (cytochrome): B1756_03025, B1756_15595.
* Oxaloacetate <=> Phosphoenolpyruvate. ATP + Oxaloacetate <=> ADP + Phosphoenolpyruvate + CO2 (R00341, EC 4.1.1.49). Catalysed by phosphoenolpyruvate carboxykinase (ATP): B1756_16585.
* Phosphoenolpyruvate => Pyruvate. Nucleoside triphosphate + Pyruvate <=> NDP + Phosphoenolpyruvate (R02320, EC 2.7.1.40). Catalysed by pyruvate kinase: B1756_04820.
* (S)-Malate <=> Fumarate. (S)-Malate <=> Fumarate + H2O (R01082, EC 4.2.1.2). Catalysed by fumarate hydratase, class II: aspA (B1756_18805).
* (S)-Lactate => Acetate. (S)-Lactate + Oxygen <=> Acetate + CO2 + H2O (R00319, EC 1.13.12.4). Catalysed by lactate 2-monooxygenase: B1756_05245.
* Acetaldehyde <=> Acetyl-CoA. Acetaldehyde + CoA + NAD+ <=> Acetyl-CoA + NADH + H+ (R00228, EC 1.2.1.10). Catalysed by acetaldehyde dehydrogenase: B1756_15950, B1756_14025.
* Acetaldehyde <=> Acetate. Acetaldehyde + NAD+ + H2O <=> Acetate + NADH + H+ (R00710, EC 1.2.1.3). Catalysed by aldehyde dehydrogenase (NAD+): B1756_15975, B1756_02610, B1756_07100, B1756_18505, B1756_14040.
* Ethanol <=> Acetaldehyde. Ethanol + NAD+ <=> Acetaldehyde + NADH + H+ (R00754, EC 1.1.1.1). Catalysed by S-(hydroxymethyl)glutathione dehydrogenase / alcohol dehydrogenase: B1756_02630.
* (R)-S-Lactoylglutathione => (R)-Lactate. (R)-S-Lactoylglutathione + H2O <=> Glutathione + (R)-Lactate (R01736, EC 3.1.2.6). Catalysed by hydroxyacylglutathione hydrolase: B1756_04240, B1756_12960, B1756_00675.
* (R)-S-Lactoylglutathione <=> Methylglyoxal. (R)-S-Lactoylglutathione <=> Glutathione + Methylglyoxal (R02530, EC 4.4.1.5). Catalysed by lactoylglutathione lyase: B1756_15940, B1756_14015, B1756_01610.

Compounds on the reference map, across all species:
Pyruvate; Acetyl-CoA; Acetate; Oxaloacetate; Succinate; Formate; Thiamin diphosphate; Phosphoenolpyruvate; Malonyl-CoA; Acetaldehyde; Fumarate; (S)-Malate; (S)-Lactate; Acetyl phosphate; (R)-Lactate; Acetoacetyl-CoA; (S)-Lactaldehyde; Ethanol; Methylglyoxal; (R)-Lactaldehyde; (R)-2-Hydroxybutane-1,2,4-tricarboxylate; (R)-2-Ethylmalate; alpha-Isopropylmalate; Acetylenedicarboxylate; (R)-S-Lactoylglutathione; 2-Hydroxyethylenedicarboxylate; 2-(alpha-Hydroxyethyl)thiamine diphosphate; Acetyl adenylate; 2-Propylmalate; Enzyme N6-(lipoyl)lysine; Enzyme N6-(dihydrolipoyl)lysine; [Dihydrolipoyllysine-residue acetyltransferase] S-acetyldihydrolipoyllysine

Modules complete in this genome:
* CAM (Crassulacean acid metabolism), dark (M00168)
* Pyruvate oxidation, pyruvate => acetyl-CoA (M00307)

Related pathways:
* Glycolysis / Gluconeogenesis; Citrate cycle (TCA cycle); Fatty acid biosynthesis; Alanine, aspartate and glutamate metabolism; Glycine, serine and threonine metabolism; Valine, leucine and isoleucine biosynthesis; Lysine biosynthesis; Glyoxylate and dicarboxylate metabolism; Propanoate metabolism; Butanoate metabolism; Nicotinate and nicotinamide metabolism
